GMP biosynthesis in Sitta europaea

Class: Purine metabolism. Proteins placed by automatic annotation (unreviewed entries).

Sub-pathway: GMP from XMP (L-Gln route)
Step 1 of 1: GMP synthase (glutamine-hydrolyzing) (EC 6.3.5.2). Genes: Gmps (SITEUR_R05397, A0A7L1VNC1)
  XMP + L-glutamine + ATP + H2O = GMP + L-glutamate + AMP + diphosphate + 2 H(+) [RHEA:11680]
